Heme O biosynthesis in Streptomyces coelicoflavus

Class: Porphyrin-containing compound metabolism. Proteins placed by automatic annotation (unreviewed entries).

Sub-pathway: heme O from protoheme
Step 1 of 1: heme o synthase (EC 2.5.1.141). Genes: ctaB (G3I46_08400, A0A6N9UFH4)
  heme b + (2E,6E)-farnesyl diphosphate + H2O = Fe(II)-heme o + diphosphate [RHEA:28070]
